# Redox homeostasis > glutathione-based redox regulation > glutathione S-transferase activities > class lambda glutathione S-transferase

Organism: Solanum lycopersicum
Source: MapMan bin assignment (MapMan store resource 539)

Genes assigned to this bin (6):
- LOC101262552 (glutathione S-transferase L3)
- LOC101258631 (glutathione S-transferase L1-like)
- LOC101256964 (protein IN2-1 homolog B)
- LOC101253845 (glutathione S-transferase L3)
- Solyc12g044530
- LOC101256467 (glutathione S-transferase L1-like)

Identifier: 10.3.3.5
Parent bin: Redox homeostasis > glutathione-based redox regulation > glutathione S-transferase activities
